XMP biosynthesis via salvage pathway in Paenibacillus graminis

Class: Purine metabolism. Proteins placed by automatic annotation (unreviewed entries).

Sub-pathway: XMP from xanthine
Step 1 of 1: xanthine phosphoribosyltransferase (EC 2.4.2.22). Genes: xpt (PGRAT_31245, A0A089MGP6), xpt (PGRAT_02975, A0A089NCP6), xpt (PGRAT_12110, A0A089NGY2)
  XMP + diphosphate = xanthine + 5-phospho-alpha-D-ribose 1-diphosphate [RHEA:10800]
